Pentose phosphate pathway - Neorhizobium petrolearium
KEGG pathway npm00030
Organism: Neorhizobium petrolearium (Prokaryotes > Bacteria > Alphaproteobacteria > Neorhizobium)
The steps and any description are KEGG's general ones. This genome's genes are matched to them by orthology.
Class: Metabolism > Carbohydrate metabolism

The pentose phosphate pathway is a process of glucose turnover that produces NADPH as reducing equivalents and pentoses as essential parts of nucleotides. There are two different phases in the pathway. One is irreversible oxidative phase in which glucose-6P is converted to ribulose-5P by oxidative decarboxylation, and NADPH is generated. The other is reversible non-oxidative phase in which phosphorylated sugars are interconverted to generate xylulose-5P, ribulose-5P, and ribose-5P. Phosphoribosyl pyrophosphate (PRPP) formed from ribose-5P is an activated compound used in the biosynthesis of histidine and purine/pyrimidine nucleotides. This pathway map also shows the Entner-Doudoroff pathway where 6-P-gluconate is dehydrated and then cleaved into pyruvate and glyceraldehyde-3P.

Pentose phosphate pathway (Pentose phosphate cycle) (module M00004, complete in this genome):
(1) beta-D-Glucose 6-phosphate => D-Glucono-1,5-lactone 6-phosphate. beta-D-Glucose 6-phosphate + NADP+ <=> D-Glucono-1,5-lactone 6-phosphate + NADPH + H+ (R02736, EC 1.1.1.363, 1.1.1.49). Catalysed by glucose-6-phosphate 1-dehydrogenase: zwf (QEO92_01665). Alternatively: beta-D-Glucose 6-phosphate + NAD+ <=> D-Glucono-1,5-lactone 6-phosphate + NADH + H+ (R10907, EC 1.1.1.363). Catalysed by glucose-6-phosphate 1-dehydrogenase: zwf.
(2) D-Glucono-1,5-lactone 6-phosphate => 6-Phospho-D-gluconate. D-Glucono-1,5-lactone 6-phosphate + H2O <=> 6-Phospho-D-gluconate (R02035, EC 3.1.1.31). Catalysed by 6-phosphogluconolactonase: pgl (QEO92_01660).
(3) 6-Phospho-D-gluconate => D-Ribulose 5-phosphate. 6-Phospho-D-gluconate + NADP+ <=> D-Ribulose 5-phosphate + CO2 + NADPH + H+ (R01528, EC 1.1.1.44). Catalysed by 6-phosphogluconate dehydrogenase: gndA (QEO92_10415). Alternatively: 6-Phospho-D-gluconate + NAD+ <=> D-Ribulose 5-phosphate + CO2 + NADH + H+ (R10221, EC 1.1.1.343). Catalysed by 6-phosphogluconate dehydrogenase: gndA.
(4) D-Ribulose 5-phosphate <=> D-Xylulose 5-phosphate (R01529, EC 5.1.3.1). Catalysed by ribulose-phosphate 3-epimerase: rpe (QEO92_09495), rpe (QEO92_19135).
(5) From the product of step 3: D-Ribulose 5-phosphate <=> D-Ribose 5-phosphate. D-Ribose 5-phosphate <=> D-Ribulose 5-phosphate (R01056, EC 5.3.1.6). Catalysed by ribose 5-phosphate isomerase A: rpiA (QEO92_09235).
(6) D-Ribose 5-phosphate + D-Xylulose 5-phosphate <=> Sedoheptulose 7-phosphate + D-Glyceraldehyde 3-phosphate. Sedoheptulose 7-phosphate + D-Glyceraldehyde 3-phosphate <=> D-Ribose 5-phosphate + D-Xylulose 5-phosphate (R01641, EC 2.2.1.1). Catalysed by transketolase: QEO92_15235, QEO92_15240, tkt (QEO92_16490), tkt (QEO92_19160).
(7) Sedoheptulose 7-phosphate + D-Glyceraldehyde 3-phosphate <=> D-Erythrose 4-phosphate + D-Fructose 6-phosphate (R08575, EC 2.2.1.2). Catalysed by transaldolase: tal (QEO92_17240).
(8) D-Erythrose 4-phosphate + D-Xylulose 5-phosphate <=> D-Fructose 6-phosphate + D-Glyceraldehyde 3-phosphate. D-Fructose 6-phosphate + D-Glyceraldehyde 3-phosphate <=> D-Erythrose 4-phosphate + D-Xylulose 5-phosphate (R01067, EC 2.2.1.1). Catalysed by transketolase: QEO92_15235, QEO92_15240, tkt.
(9) D-Fructose 6-phosphate <=> alpha-D-Glucose 6-phosphate. alpha-D-Glucose 6-phosphate <=> D-Fructose 6-phosphate (R13199, EC 5.3.1.9). Catalysed by glucose-6-phosphate isomerase: pgi (QEO92_00450).
(10) alpha-D-Glucose 6-phosphate <=> beta-D-Glucose 6-phosphate (R02739, EC 5.3.1.9). Catalysed by glucose-6-phosphate isomerase: pgi.

Entner-Doudoroff pathway, glucose-6P => glyceraldehyde-3P + pyruvate (module M00008, complete in this genome):
(1) beta-D-Glucose 6-phosphate => D-Glucono-1,5-lactone 6-phosphate. Reaction R02736 (zwf), as in step 1 of module M00004.
(2) D-Glucono-1,5-lactone 6-phosphate => 6-Phospho-D-gluconate. Reaction R02035 (pgl), as in step 2 of module M00004.
(3) 6-Phospho-D-gluconate => 2-Dehydro-3-deoxy-6-phospho-D-gluconate. 6-Phospho-D-gluconate <=> 2-Dehydro-3-deoxy-6-phospho-D-gluconate + H2O (R02036, EC 4.2.1.12). Catalysed by phosphogluconate dehydratase: edd (QEO92_01655).
(4) 2-Dehydro-3-deoxy-6-phospho-D-gluconate <=> D-Glyceraldehyde 3-phosphate + Pyruvate (R05605, EC 4.1.2.14). Catalysed by 2-dehydro-3-deoxyphosphogluconate aldolase / (4S)-4-hydroxy-2-oxoglutarate aldolase: QEO92_27140.

Formaldehyde assimilation, ribulose monophosphate pathway (module M00345, partly present):
(1) D-Ribulose 5-phosphate + Formaldehyde <=> D-arabino-Hex-3-ulose 6-phosphate. Reaction R05338. No gene is listed for this step.
(2) D-arabino-Hex-3-ulose 6-phosphate <=> D-Fructose 6-phosphate. Reaction R05339. No gene is listed for this step.
(3) D-Fructose 6-phosphate => D-Fructose 1,6-bisphosphate. ATP + D-Fructose 6-phosphate <=> ADP + D-Fructose 1,6-bisphosphate (R00756, EC 2.7.1.11). Catalysed by 6-phosphofructokinase 2: QEO92_24550.
(4) D-Fructose 1,6-bisphosphate <=> D-Glyceraldehyde 3-phosphate. D-Fructose 1,6-bisphosphate <=> Glycerone phosphate + D-Glyceraldehyde 3-phosphate (R01068, EC 4.1.2.13). Catalysed by fructose-bisphosphate aldolase, class I: QEO92_16520; fructose-bisphosphate aldolase, class II: fba (QEO92_19155).

Further reactions:
- D-Ribose 5-phosphate <=> 5-Phospho-alpha-D-ribose 1-diphosphate. ATP + D-Ribose 5-phosphate <=> AMP + 5-Phospho-alpha-D-ribose 1-diphosphate (R01049, EC 2.7.6.1). Catalysed by ribose-phosphate pyrophosphokinase: prs (QEO92_03155), QEO92_12495.
- 2-Dehydro-3-deoxy-D-gluconate => 2-Dehydro-3-deoxy-6-phospho-D-gluconate. ATP + 2-Dehydro-3-deoxy-D-gluconate <=> ADP + 2-Dehydro-3-deoxy-6-phospho-D-gluconate (R01541, EC 2.7.1.45). Catalysed by 2-dehydro-3-deoxygluconokinase: QEO92_12950.
- D-Xylulose 5-phosphate => D-Glyceraldehyde 3-phosphate. D-Xylulose 5-phosphate + Orthophosphate <=> Acetyl phosphate + D-Glyceraldehyde 3-phosphate + H2O (R01621, EC 4.1.2.9). Catalysed by xylulose-5-phosphate/fructose-6-phosphate phosphoketolase: QEO92_10935.
- D-Fructose 6-phosphate <=> D-Fructose 1,6-bisphosphate. Diphosphate + D-Fructose 6-phosphate <=> Orthophosphate + D-Fructose 1,6-bisphosphate (R00764, EC 2.7.1.90). Catalysed by diphosphate-dependent phosphofructokinase: QEO92_11305.
- D-Fructose 1,6-bisphosphate => D-Fructose 6-phosphate. D-Fructose 1,6-bisphosphate + H2O <=> D-Fructose 6-phosphate + Orthophosphate (R00762, EC 3.1.3.11). Catalysed by fructose-1,6-bisphosphatase I: QEO92_19170.
- alpha-D-Glucose 6-phosphate <=> beta-D-Fructose 6-phosphate (R02740, EC 5.3.1.9). Catalysed by glucose-6-phosphate isomerase: pgi.
- D-Gluconic acid => 6-Phospho-D-gluconate. ATP + D-Gluconic acid <=> ADP + 6-Phospho-D-gluconate (R01737, EC 2.7.1.12). Catalysed by gluconokinase: QEO92_01810.
- D-Gluconic acid => 2-Keto-D-gluconic acid. D-Gluconic acid + FAD <=> 2-Keto-D-gluconic acid + FADH2 (R01741, EC 1.1.99.3). Catalysed by gluconate 2-dehydrogenase alpha chain: QEO92_27030; gluconate 2-dehydrogenase gamma chain: QEO92_27025.
- D-Glycerate => 2-Phospho-D-glycerate. D-Glycerate + ATP <=> 2-Phospho-D-glycerate + ADP (R08572, EC 2.7.1.165). Catalysed by glycerate 2-kinase: QEO92_29840.
- D-Glucono-1,5-lactone => D-Gluconic acid. D-Glucono-1,5-lactone + H2O <=> D-Gluconic acid (R01519, EC 3.1.1.17). Catalysed by gluconolactonase: QEO92_20915.
- D-Ribose <=> D-Ribose 5-phosphate. ATP + D-Ribose <=> ADP + D-Ribose 5-phosphate (R01051, EC 2.7.1.15). Catalysed by ribokinase: QEO92_00270, QEO92_30105.
- alpha-D-Ribose 1-phosphate <=> D-Ribose 5-phosphate (R01057, EC 5.4.2.2, 5.4.2.7). Catalysed by phosphoglucomutase: QEO92_16985; phosphopentomutase: QEO92_26010.
- 2-Deoxy-D-ribose 1-phosphate <=> 2-Deoxy-D-ribose 5-phosphate (R02749, EC 5.4.2.7). Catalysed by phosphopentomutase: QEO92_26010.
- 2-Deoxy-D-ribose 5-phosphate <=> D-Glyceraldehyde 3-phosphate. 2-Deoxy-D-ribose 5-phosphate <=> D-Glyceraldehyde 3-phosphate + Acetaldehyde (R01066, EC 4.1.2.4). Catalysed by deoxyribose-phosphate aldolase: deoC (QEO92_25985).
- Deoxyribose <=> 2-Deoxy-D-ribose 5-phosphate. 2-Deoxy-D-ribose 5-phosphate + ADP <=> Deoxyribose + ATP (R02750, EC 2.7.1.15). Catalysed by ribokinase: QEO92_00270, QEO92_30105.
- D-Glucose => D-Glucono-1,5-lactone. D-Glucose + Ubiquinone <=> D-Glucono-1,5-lactone + Ubiquinol (R06620, EC 1.1.5.2). Catalysed by quinoprotein glucose dehydrogenase: QEO92_17645.
- D-Ribose 1,5-bisphosphate => 5-Phospho-alpha-D-ribose 1-diphosphate. D-Ribose 1,5-bisphosphate + ATP <=> 5-Phospho-alpha-D-ribose 1-diphosphate + ADP (R06836, EC 2.7.4.23). Catalysed by ribose 1,5-bisphosphokinase: phnN (QEO92_25765).

Compounds on the reference map, across all species:
Pyruvate; D-Glucose; D-Fructose 6-phosphate; D-Ribose 5-phosphate; D-Glyceraldehyde 3-phosphate; 5-Phospho-alpha-D-ribose 1-diphosphate; D-Ribose; 3-Phospho-D-glycerate; D-Glucono-1,5-lactone; D-Ribulose 5-phosphate; 2-Dehydro-3-deoxy-D-gluconate; beta-D-Glucose; D-Xylulose 5-phosphate; D-Gluconic acid; D-Glycerate; D-Erythrose 4-phosphate; 6-Phospho-D-gluconate; D-Fructose 1,6-bisphosphate; D-Glyceraldehyde; alpha-D-Ribose 1-phosphate; 2-Phospho-D-glycerate; alpha-D-Glucose 6-phosphate; 2-Deoxy-D-ribose 1-phosphate; 2-Deoxy-D-ribose 5-phosphate; D-Ribose 1,5-bisphosphate; beta-D-Glucose 6-phosphate; D-Ribulose 1,5-bisphosphate; 6-Phospho-2-dehydro-D-gluconate; D-Glucono-1,5-lactone 6-phosphate; Deoxyribose; Sedoheptulose; 2-Amino-2-deoxy-D-gluconate; 2-Dehydro-3-deoxy-6-phospho-D-gluconate; Sedoheptulose 7-phosphate; D-arabino-Hex-3-ulose 6-phosphate; 2-Keto-D-gluconic acid; D-Glucosaminate-6-phosphate

Modules complete in this genome:
- Pentose phosphate pathway (Pentose phosphate cycle) (M00004)
- PRPP biosynthesis, ribose-5P => PRPP (M00005)
- Pentose phosphate pathway, oxidative phase, glucose-6P => ribulose-5P (M00006)
- Pentose phosphate pathway, non-oxidative phase, fructose-6P => ribose-5P (M00007)
- Entner-Doudoroff pathway, glucose-6P => glyceraldehyde-3P + pyruvate (M00008)

Related pathways:
- Glycolysis / Gluconeogenesis; Pentose and glucuronate interconversions; Galactose metabolism; Purine metabolism; Pyrimidine metabolism; Histidine metabolism; Glyoxylate and dicarboxylate metabolism; Vitamin B6 metabolism
